Selenocysteinyl-tRNA(Sec) biosynthesis in Halococcus thailandensis JCM 13552

Class: Aminoacyl-tRNA biosynthesis. Proteins placed by automatic annotation (unreviewed entries).

Sub-pathway: L-seryl-tRNA(Sec) from L-serine and tRNA(Sec)
Step 1 of 1: serine--tRNA ligase (EC 6.1.1.11). Genes: serS (C451_09270, M0N783)
  tRNA(Ser) + L-serine + ATP = L-seryl-tRNA(Ser) + AMP + diphosphate + H(+) [RHEA:12292]
  tRNA(Sec) + L-serine + ATP = L-seryl-tRNA(Sec) + AMP + diphosphate + H(+) [RHEA:42580]
